Organism: Zygotorulaspora mrakii. Proteins placed by automatic annotation (unreviewed entries).

Member: tRNA 4-demethylwyosine synthase (AdoMet-dependent) (EC 4.1.3.44). Genes: HG535_0B00890 (A0A7H9AXN6)
  N(1)-methylguanosine(37) in tRNA(Phe) + pyruvate + S-adenosyl-L-methionine = 4-demethylwyosine(37) in tRNA(Phe) + 5'-deoxyadenosine + L-methionine + CO2 + H2O [RHEA:36347]
Member: tRNA(Phe) (4-demethylwyosine(37)-C(7)) aminocarboxypropyltransferase (EC 2.5.1.114). Genes: HG535_0D01880 (A0A7H9B1H6)
  4-demethylwyosine(37) in tRNA(Phe) + S-adenosyl-L-methionine = 4-demethyl-7-[(3S)-3-amino-3-carboxypropyl]wyosine(37) in tRNA(Phe) + S-methyl-5'-thioadenosine + H(+) [RHEA:36355]
Member: tRNA(Phe) [7-(3-amino-3-carboxypropyl)wyosine(37)-O]-methyltransferase (EC 2.1.1.290); tRNA(Phe) {7-[3-amino-3-(methoxycarbonyl)propyl]wyosine(37)-N}-methoxycarbonyltransferase (EC 2.3.1.231). Genes: HG535_0F01860 (A0A7H9B4S0)
  7-[(3S)-3-amino-3-carboxypropyl]wyosine(37) in tRNA(Phe) + S-adenosyl-L-methionine = 7-[(3S)-(3-amino-3-methoxycarbonyl)propyl]wyosine(37) in tRNA(Phe) + S-adenosyl-L-homocysteine [RHEA:36903]
  7-[(3S)-(3-amino-3-methoxycarbonyl)propyl]wyosine(37) in tRNA(Phe) + S-adenosyl-L-methionine + CO2 = wybutosine(37) in tRNA(Phe) + S-adenosyl-L-homocysteine + 2 H(+) [RHEA:37119]

Pathway: wybutosine-tRNA(Phe) biosynthesis (trna modification) in Zygotorulaspora mrakii.
